Enterobacteriaceae bacterium bta3-1

Carbohydrate-active enzymes of this genome, by CAZy family (locus or protein name [GenBank protein]).
Taxonomy ID: 1265478
Lineage: cellular organisms; Bacteria; Pseudomonadati; Pseudomonadota; Gammaproteobacteria; Enterobacterales; Enterobacteriaceae; unclassified Enterobacteriaceae
Glycoside Hydrolases (GH) in 45 proteins; GlycosylTransferases (GT) in 37 proteins; Polysaccharide Lyases (PL) in 2 proteins; Carbohydrate Esterases (CE) in 3 proteins; Carbohydrate-Binding Modules (CBM) in 8 proteins

GH1 (1): F652_2950 [AJR00939.1]
GH2 (1): F652_473 [AJQ98463.1]
GH3 (2): F652_1542 [AJQ99531.1]; F652_1892 [AJQ99881.1]
GH4 (2): F652_3074 [AJR01063.1]; F652_2895 [AJR00884.1]
GH5 (1): F652_2260 [AJR00250.1]
GH8 (1): F652_3167 [AJR01156.1]
GH13 (3): F652_2891 [AJR00880.1]; F652_782 [AJQ98772.1]; F652_1721 [AJQ99710.1]
GH19 (1): F652_768 [AJQ98758.1]
GH20 (1): F652_354 [AJQ98344.1]
GH23 (6): F652_1174 [AJQ99163.1]; F652_2441 [AJR00430.1]; F652_3744 [AJR01733.1]; F652_1506 [AJQ99495.1]; F652_2709 [AJR00698.1]; F652_300 [AJQ98290.1]
GH23+CBM50+CBM50 (1): F652_2 [AJQ97992.1]
GH24 (1): F652_4009 [AJR01998.1]
GH28 (1): F652_26 [AJQ98016.1]
GH31 (3): F652_3772 (fragment) [AJR01761.1]; F652_3214 [AJR01203.1]; F652_1889 [AJQ99878.1]
GH36 (2): F652_30 [AJQ98020.1]; F652_32 [AJQ98022.1]
GH38 (1): F652_97 [AJQ98087.1]
GH43 (1): F652_2554 [AJR00543.1]
GH65 (1): F652_1714 [AJQ99703.1]
GH73 (1): F652_1695 (FlgJ) [AJQ99684.1]
GH77 (1): F652_3290 [AJR01279.1]
GH88 (1): F652_3821 [AJR01810.1]
GH102 (1): F652_2499 [AJR00488.1]
GH103 (1): F652_4240 [AJR02229.1]
GH104 (1): F652_2066 [AJR00056.1]
GH105 (1): F652_2217 (ThiN) [AJR00207.1]
GH127 (1): F652_1479 [AJQ99468.1]
GH154 (1): F652_3819 [AJR01808.1]
GH186 (1): F652_519 [AJQ98509.1]
GHnc (1): F652_1634 [AJQ99623.1]
GT2 (7): F652_1201 (ArnC) [AJQ99190.1]; F652_1768 [AJQ99757.1]; F652_3169 [AJR01158.1]; F652_495 (PgaC) [AJQ98485.1]; F652_1766 (RfbF) [AJQ99755.1]; F652_520 [AJQ98510.1]; F652_1771 [AJQ99760.1]
GT2+GT25 (1): F652_3269 [AJR01258.1]
GT4 (2): F652_3469 (WaaG) [AJR01458.1]; F652_1769 (WcaL) [AJQ99758.1]
GT5 (1): F652_3294 [AJR01283.1]
GT8 (2): F652_1819 [AJQ99808.1]; F652_3471 [AJR01460.1]
GT9 (4): F652_3474 [AJR01463.1]; F652_3477 [AJR01466.1]; F652_3468 [AJR01457.1]; F652_3476 [AJR01465.1]
GT14 (1): F652_1221 [AJQ99210.1]
GT19 (1): F652_2465 [AJR00454.1]
GT26 (1): F652_3562 [AJR01551.1]
GT28 (1): F652_2576 [AJR00565.1]
GT30 (1): F652_3467 [AJR01456.1]
GT35 (2): F652_3295 [AJR01284.1]; F652_3289 [AJR01278.1]
GT51 (4): F652_3097 [AJR01086.1]; F652_2525 [AJR00514.1]; F652_2725 [AJR00714.1]; F652_69 [AJQ98059.1]
GT56 (1): F652_3560 [AJR01549.1]
GT73 (1): F652_3473 (RfaZ) [AJR01462.1]
GT83 (1): F652_1204 (ArnT) [AJQ99193.1]
GT119 (2): F652_2577 (FtsW) [AJR00566.1]; F652_323 (RodA) [AJQ98313.1]
GT120 (1): F652_3561 [AJR01550.1]
GT121 (1): F652_3475 [AJR01464.1]
GT135 (1): F652_1770 [AJQ99759.1]
PL17 (1): F652_597 [AJQ98587.1]
PL38 (1): F652_598 [AJQ98588.1]
CE4+GH153 (1): F652_496 (PgaB) [AJQ98486.1]
CE9 (1): F652_348 [AJQ98338.1]
CE11 (1): F652_2570 [AJR00559.1]
CBM34+GH13 (1): F652_2322 [AJR00312.1]
CBM48+GH13 (2): F652_3292 [AJR01281.1]; F652_3291 [AJR01280.1]
CBM50 (3): F652_4237 (NlpD) [AJR02226.1]; F652_1386 [AJQ99375.1]; F652_1030 [AJQ99020.1]
CBM50+CBM50 (1): F652_3863 [AJR01852.1]